L-arginine biosynthesis I (via L-ornithine)

Organism: Micromonas pusilla CCMP1545
Source: MpusillaCyc enzyme list, placed on PMN pathways by enzyme name (computationally predicted pathway/genome database)

Reactions in order:
1. 2 ATP + L-glutamine + hydrogen carbonate + H2O => L-glutamate + carbamoyl phosphate + 2 ADP + phosphate + 2 H+ (EC 6.3.5.5; CARBPSYN-RXN)
   enzyme: carbamoyl phosphate synthetase, encoded by FGENESH3_KG.C_160020, MICPUC2.E_GW1.5.21.1
[L-ornithine biosynthesis I]
2. acetyl-CoA + L-glutamate => N-acetyl-L-glutamate + coenzyme A + H+ (EC 2.3.1.1; N-ACETYLTRANSFER-RXN)
   enzyme: N-acetylglutamate synthase, encoded by MICPUC2.PM.C_50114, MICPUC2.EUGENE.0000050702
3. N-acetyl-L-glutamate + ATP => N-acetylglutamyl-phosphate + ADP (EC 2.7.2.8; ACETYLGLUTKIN-RXN)
   enzyme: acetylglutamate kinase, encoded by GENEWISE1PLUS.C_7_T10103, GM1.4558_G
4. H+ + N-acetylglutamyl-phosphate + NADPH => N-acetyl-L-glutamate 5-semialdehyde + NADP+ + phosphate (EC 1.2.1.38; N-ACETYLGLUTPREDUCT-RXN)
   enzyme: N-acetylglutamylphosphate reductase, encoded by GM1.4558_G
5. L-glutamate + N-acetyl-L-glutamate 5-semialdehyde <=> N-acetyl-L-ornithine + 2-oxoglutarate (EC 2.6.1.11; ACETYLORNTRANSAM-RXN)
   enzyme: N-acetylornithine aminotransferase, encoded by MICPUC2.EUGENE.0000070018
6. N-acetyl-L-ornithine + H2O => L-ornithine + acetate (EC 3.5.1.16; ACETYLORNDEACET-RXN)
   enzyme: acetylornithine deacetylase, encoded by GENEWISE1.C_5_T20375
7. L-ornithine + carbamoyl phosphate <=> H+ + L-citrulline + phosphate (EC 2.1.3.3; ORNCARBAMTRANSFER-RXN)
   enzyme: ornithine carbamoyltransferase, encoded by FGENESH3_KG.2_182_ISOTIG00787
   follows step 1
8. L-aspartate + L-citrulline + ATP => H+ + L-arginino-succinate + diphosphate + AMP (EC 6.3.4.5; ARGSUCCINSYN-RXN)
   enzyme: argininosuccinate synthase, encoded by MICPUC2.PM.C_140037
9. L-arginino-succinate => L-arginine + fumarate (EC 4.3.2.1; ARGSUCCINLYA-RXN)
   enzyme: argininosuccinate lyase, encoded by E_GW1.1.1139.1

Genes (11): FGENESH3_KG.C_160020, MICPUC2.E_GW1.5.21.1, MICPUC2.PM.C_50114, MICPUC2.EUGENE.0000050702, GENEWISE1PLUS.C_7_T10103, GM1.4558_G, MICPUC2.EUGENE.0000070018, GENEWISE1.C_5_T20375, FGENESH3_KG.2_182_ISOTIG00787, MICPUC2.PM.C_140037, E_GW1.1.1139.1

Identifier: ARGSYN-PWY
Pathway class: L-arginine Biosynthesis
Sub-pathways: L-ornithine biosynthesis I
Linked pathways: L-glutamate -> L-glutamate Biosynthesis; L-aspartate -> L-aspartate biosynthesis
Evidence in the reference record: computational

Summary (from the reference record of this pathway):
In bacteria, fungi and plants, arginine is synthesized from ornithine. Ornithine can be formed either from the liner pathway (depicted here), or from the cyclic pathway (arginine biosynthesis II (acetyl cycle)). In the linear pathway, acetylornithine deacetylase (NAOD) is required for releasing ornithine from acetylornithine. NAOD activity has not been reported in plants. In the cyclic pathway, acetylornithine:N-acetylglutamate actyltransferase is required for releasing ornithine from acetylornithine. Arabidopsis homologs have been identified for catalyzing each of the steps in arginine biosynthesis. Yet, none has been demonstrated with enzyme activity experimentally.
